Regulon: WALNUT_00015291 targets
Species: Juglans regia
Database: PlantRegMap
Method: promoter scan with the factor's binding motif, no further support

Genes with the motif in their promoter (184):
WALNUT_00000365, WALNUT_00000485, WALNUT_00000486, WALNUT_00000554, WALNUT_00000683, WALNUT_00000718, WALNUT_00000772, WALNUT_00000944, WALNUT_00001339, WALNUT_00002125, WALNUT_00002486, WALNUT_00002592, WALNUT_00002779, WALNUT_00002903, WALNUT_00002990, WALNUT_00003179, WALNUT_00003531, WALNUT_00003651, WALNUT_00003843, WALNUT_00004175, WALNUT_00004242, WALNUT_00004420, WALNUT_00004625, WALNUT_00004788, WALNUT_00004814,
WALNUT_00005189, WALNUT_00005218, WALNUT_00005226, WALNUT_00005336, WALNUT_00005897, WALNUT_00006482, WALNUT_00006538, WALNUT_00006581, WALNUT_00006635, WALNUT_00006686, WALNUT_00007362, WALNUT_00007427, WALNUT_00007734, WALNUT_00007840, WALNUT_00008018, WALNUT_00008082, WALNUT_00008146, WALNUT_00008149, WALNUT_00008402, WALNUT_00008430, WALNUT_00008482, WALNUT_00008493, WALNUT_00008801, WALNUT_00008948, WALNUT_00009150,
WALNUT_00009202, WALNUT_00009397, WALNUT_00009510, WALNUT_00009681, WALNUT_00010075, WALNUT_00010146, WALNUT_00010186, WALNUT_00010219, WALNUT_00010535, WALNUT_00010802, WALNUT_00010902, WALNUT_00010997, WALNUT_00011020, WALNUT_00011143, WALNUT_00011281, WALNUT_00011317, WALNUT_00011463, WALNUT_00011545, WALNUT_00011576, WALNUT_00012121, WALNUT_00012225, WALNUT_00012251, WALNUT_00012373, WALNUT_00012398, WALNUT_00012424,
WALNUT_00012644, WALNUT_00012740, WALNUT_00012942, WALNUT_00012970, WALNUT_00013070, WALNUT_00013129, WALNUT_00013175, WALNUT_00013185, WALNUT_00013230, WALNUT_00013880, WALNUT_00013967, WALNUT_00014285, WALNUT_00014310, WALNUT_00014465, WALNUT_00014481, WALNUT_00014716, WALNUT_00015048, WALNUT_00015126, WALNUT_00015156, WALNUT_00015641, WALNUT_00015736, WALNUT_00015964, WALNUT_00016207, WALNUT_00016387, WALNUT_00016647,
WALNUT_00016700, WALNUT_00016890, WALNUT_00016940, WALNUT_00017359, WALNUT_00017517, WALNUT_00017814, WALNUT_00018103, WALNUT_00018485, WALNUT_00018529, WALNUT_00018716, WALNUT_00018746, WALNUT_00018771, WALNUT_00018885, WALNUT_00019055, WALNUT_00019268, WALNUT_00019271, WALNUT_00019873, WALNUT_00020117, WALNUT_00020162, WALNUT_00020173, WALNUT_00020349, WALNUT_00020692, WALNUT_00020722, WALNUT_00020757, WALNUT_00020917,
WALNUT_00020930, WALNUT_00021415, WALNUT_00021539, WALNUT_00021743, WALNUT_00022087, WALNUT_00022212, WALNUT_00022226, WALNUT_00022267, WALNUT_00022426, WALNUT_00022428, WALNUT_00022430, WALNUT_00022438, WALNUT_00022523, WALNUT_00022749, WALNUT_00022806, WALNUT_00023107, WALNUT_00023216, WALNUT_00023259, WALNUT_00023335, WALNUT_00023438, WALNUT_00023600, WALNUT_00023738, WALNUT_00023748, WALNUT_00023854, WALNUT_00024131,
WALNUT_00024483, WALNUT_00024530, WALNUT_00024918, WALNUT_00025254, WALNUT_00025741, WALNUT_00025812, WALNUT_00025974, WALNUT_00025988, WALNUT_00026222, WALNUT_00026436, WALNUT_00027160, WALNUT_00027181, WALNUT_00027188, WALNUT_00027743, WALNUT_00027825, WALNUT_00027959, WALNUT_00028228, WALNUT_00028353, WALNUT_00028474, WALNUT_00028654, WALNUT_00028656, WALNUT_00028912, WALNUT_00028947, WALNUT_00029499, WALNUT_00029888,
WALNUT_00029977, WALNUT_00029987, WALNUT_00030501, WALNUT_00030917, WALNUT_00030919, WALNUT_00031068, WALNUT_00031353, WALNUT_00031672, WALNUT_00031881
